Transport in Aeromonas bestiarum (part 2 of 2)
Subsystem of Aeromonas_bestiarum_S27_bc27_testmultiplegenomes (TheMEMOLab/SalmonMicrobialGenomeAtlas_SMGA), a genome-scale metabolic model of Aeromonas bestiarum. It holds 163 reactions and 261 genes.
The model file names no subsystems; reactions are grouped by the subsystem or pathway that their identifiers have in BiGG, VMH, KEGG or MetaCyc, so a group may be only a fragment of its pathway.

- Fumarate [extracellular space] + H+ [extracellular space] <=> H+ [cytosol] + Fumarate [cytosol]. Transport of dicarboxylates extracellular (EC 2.A.56.-.-), encoded by (Aeromonas_bestiarum_S27_bc27__testmultiplegenomes.RAST.CDS.370 or Aeromonas_bestiarum_S27_bc27__testmultiplegenomes.RAST.CDS.4335) or Aeromonas_bestiarum_S27_bc27__testmultiplegenomes.RAST.CDS.428 or Aeromonas_bestiarum_S27_bc27__testmultiplegenomes.RAST.CDS.4545 or Aeromonas_bestiarum_S27_bc27__testmultiplegenomes.RAST.CDS.3986.
- D Galactarate [extracellular space] + H+ [extracellular space] <=> H+ [cytosol] + D Galactarate [cytosol]. D galactarte transport via proton symport reversible (EC 2.A.3.1.-), encoded by Aeromonas_bestiarum_S27_bc27__testmultiplegenomes.RAST.CDS.2838 or Aeromonas_bestiarum_S27_bc27__testmultiplegenomes.RAST.CDS.926.
- D-Glucarate [extracellular space] + H+ [extracellular space] <=> H+ [cytosol] + D-Glucarate [cytosol]. D glucarate transport via proton symport reversible (EC 2.A.3.1.-), encoded by Aeromonas_bestiarum_S27_bc27__testmultiplegenomes.RAST.CDS.926 or Aeromonas_bestiarum_S27_bc27__testmultiplegenomes.RAST.CDS.2838.
- Glycerol 3-phosphate [extracellular space] + H+ [extracellular space] <=> H+ [cytosol] + Glycerol 3-phosphate [cytosol]. TRANS RXNBWI 115531ce, encoded by Aeromonas_bestiarum_S27_bc27__testmultiplegenomes.RAST.CDS.15.
- Glycine [extracellular space] + H+ [extracellular space] <=> H+ [cytosol] + Glycine [cytosol]. TRANS RXNBWI 115637cemaizeexpGLY (EC 2.A.3.1.-), encoded by unknown gene.
- H+ [extracellular space] + D-Malate [extracellular space] <=> H+ [cytosol] + D-Malate [cytosol]. D malate transport in via proton symport, encoded by Aeromonas_bestiarum_S27_bc27__testmultiplegenomes.RAST.CDS.4335 or Aeromonas_bestiarum_S27_bc27__testmultiplegenomes.RAST.CDS.370.
- H+ [extracellular space] + L-Malate [extracellular space] <=> H+ [cytosol] + L-Malate [cytosol]. Maltose permease MAL31 (EC 2.A.56.-.-), encoded by Aeromonas_bestiarum_S27_bc27__testmultiplegenomes.RAST.CDS.1825 or Aeromonas_bestiarum_S27_bc27__testmultiplegenomes.RAST.CDS.4545 or Aeromonas_bestiarum_S27_bc27__testmultiplegenomes.RAST.CDS.3986.
- ATP [cytosol] + H2O [cytosol] + Maltotriose [extracellular space] => H+ [cytosol] + ADP [cytosol] + Phosphate [cytosol] + Maltotriose [cytosol]. ATP phosphohydrolase disaccharide importing (EC 3.6.3.18), encoded by Aeromonas_bestiarum_S27_bc27__testmultiplegenomes.RAST.CDS.1900 or Aeromonas_bestiarum_S27_bc27__testmultiplegenomes.RAST.CDS.36.
- ATP [cytosol] + H2O [cytosol] + L-Methionine Sulfoxide [extracellular space] => H+ [cytosol] + ADP [cytosol] + Phosphate [cytosol] + L-Methionine Sulfoxide [cytosol]. L methionine S oxide transport via ABC system, encoded by Aeromonas_bestiarum_S27_bc27__testmultiplegenomes.RAST.CDS.4044 and (Aeromonas_bestiarum_S27_bc27__testmultiplegenomes.RAST.CDS.1726 or Aeromonas_bestiarum_S27_bc27__testmultiplegenomes.RAST.CDS.1724) and (Aeromonas_bestiarum_S27_bc27__testmultiplegenomes.RAST.CDS.4043 or Aeromonas_bestiarum_S27_bc27__testmultiplegenomes.RAST.CDS.1256).
- ATP [cytosol] + H2O [cytosol] + L-methionine-R-sulfoxide [extracellular space] => H+ [cytosol] + ADP [cytosol] + Phosphate [cytosol] + L-methionine-R-sulfoxide [cytosol]. L methionine R oxide transport via ABC system, encoded by (Aeromonas_bestiarum_S27_bc27__testmultiplegenomes.RAST.CDS.4043 or Aeromonas_bestiarum_S27_bc27__testmultiplegenomes.RAST.CDS.1256) and Aeromonas_bestiarum_S27_bc27__testmultiplegenomes.RAST.CDS.4044 and (Aeromonas_bestiarum_S27_bc27__testmultiplegenomes.RAST.CDS.1726 or Aeromonas_bestiarum_S27_bc27__testmultiplegenomes.RAST.CDS.1724).
- H+ [extracellular space] + Manganese [extracellular space] => H+ [cytosol] + Manganese [cytosol]. manganese transport in via proton symport (EC 2.A.55.-.-), encoded by Aeromonas_bestiarum_S27_bc27__testmultiplegenomes.RAST.CDS.3829.
- H+ [extracellular space] + Nitrite [extracellular space] <=> H+ [cytosol] + Nitrite [cytosol]. nitrite transport in via proton symport reversible, encoded by Aeromonas_bestiarum_S27_bc27__testmultiplegenomes.RAST.CDS.4655.
- H+ [extracellular space] + Nitrate [extracellular space] => H+ [cytosol] + Nitrate [cytosol]. nitrate transport in via proton symport, encoded by Aeromonas_bestiarum_S27_bc27__testmultiplegenomes.RAST.CDS.4655.
- 2 H+ [cytosol] + Nitrate [cytosol] + Ubiquinol-8 [cytosol] => H2O [cytosol] + 2 H+ [extracellular space] + Nitrite [cytosol] + Ubiquinone-8 [cytosol]. Nitrate reductase Ubiquinol 8 periplasm (EC 1.7.99.4), encoded by (Aeromonas_bestiarum_S27_bc27__testmultiplegenomes.RAST.CDS.4690 and Aeromonas_bestiarum_S27_bc27__testmultiplegenomes.RAST.CDS.4692 and Aeromonas_bestiarum_S27_bc27__testmultiplegenomes.RAST.CDS.4689 and Aeromonas_bestiarum_S27_bc27__testmultiplegenomes.RAST.CDS.4691) or (Aeromonas_bestiarum_S27_bc27__testmultiplegenomes.RAST.CDS.4657 and Aeromonas_bestiarum_S27_bc27__testmultiplegenomes.RAST.CDS.4658 and Aeromonas_bestiarum_S27_bc27__testmultiplegenomes.RAST.CDS.4656 and Aeromonas_bestiarum_S27_bc27__testmultiplegenomes.RAST.CDS.4659) or Aeromonas_bestiarum_S27_bc27__testmultiplegenomes.RAST.CDS.2196.
- 2 H+ [cytosol] + Nitrate [cytosol] + Menaquinol 8 [cytosol] => H2O [cytosol] + 2 H+ [extracellular space] + Nitrite [cytosol] + Menaquinone 8 [cytosol]. Nitrate reductase Menaquinol 8 periplasm, encoded by (Aeromonas_bestiarum_S27_bc27__testmultiplegenomes.RAST.CDS.4657 and Aeromonas_bestiarum_S27_bc27__testmultiplegenomes.RAST.CDS.4658 and Aeromonas_bestiarum_S27_bc27__testmultiplegenomes.RAST.CDS.4659 and Aeromonas_bestiarum_S27_bc27__testmultiplegenomes.RAST.CDS.4656) or Aeromonas_bestiarum_S27_bc27__testmultiplegenomes.RAST.CDS.2196 or (Aeromonas_bestiarum_S27_bc27__testmultiplegenomes.RAST.CDS.2190 or Aeromonas_bestiarum_S27_bc27__testmultiplegenomes.RAST.CDS.3303).
- 3 H+ [extracellular space] + Nitrate [cytosol] + cytcr [cytosol] => H2O [cytosol] + Nitrite [cytosol] + cytcox [cytosol]. Nitrate reductase cytochrome c type 2 protons translocated, encoded by Aeromonas_bestiarum_S27_bc27__testmultiplegenomes.RAST.CDS.4657 or (Aeromonas_bestiarum_S27_bc27__testmultiplegenomes.RAST.CDS.2189 or Aeromonas_bestiarum_S27_bc27__testmultiplegenomes.RAST.CDS.3302) or Aeromonas_bestiarum_S27_bc27__testmultiplegenomes.RAST.CDS.4689 or Aeromonas_bestiarum_S27_bc27__testmultiplegenomes.RAST.CDS.4658 or Aeromonas_bestiarum_S27_bc27__testmultiplegenomes.RAST.CDS.4692 or Aeromonas_bestiarum_S27_bc27__testmultiplegenomes.RAST.CDS.4691 or Aeromonas_bestiarum_S27_bc27__testmultiplegenomes.RAST.CDS.4659 or Aeromonas_bestiarum_S27_bc27__testmultiplegenomes.RAST.CDS.4690 or Aeromonas_bestiarum_S27_bc27__testmultiplegenomes.RAST.CDS.4688 or Aeromonas_bestiarum_S27_bc27__testmultiplegenomes.RAST.CDS.4656 or Aeromonas_bestiarum_S27_bc27__testmultiplegenomes.RAST.CDS.2196 or (Aeromonas_bestiarum_S27_bc27__testmultiplegenomes.RAST.CDS.2190 or Aeromonas_bestiarum_S27_bc27__testmultiplegenomes.RAST.CDS.3303).
- H+ [extracellular space] + Riboflavin [extracellular space] <=> H+ [cytosol] + Riboflavin [cytosol]. riboflavin transport in via proton symport, encoded by unknown gene.
- H+ [extracellular space] + L-Rhamnose [extracellular space] <=> H+ [cytosol] + L-Rhamnose [cytosol]. L rhamnose transport via proton symport, encoded by Aeromonas_bestiarum_S27_bc27__testmultiplegenomes.RAST.CDS.2042.
- H+ [extracellular space] + Succinate [extracellular space] <=> H+ [cytosol] + Succinate [cytosol]. Transport of succinate extracellular (EC 2.A.56.-.-), encoded by (Aeromonas_bestiarum_S27_bc27__testmultiplegenomes.RAST.CDS.4335 or Aeromonas_bestiarum_S27_bc27__testmultiplegenomes.RAST.CDS.370) or Aeromonas_bestiarum_S27_bc27__testmultiplegenomes.RAST.CDS.978 or Aeromonas_bestiarum_S27_bc27__testmultiplegenomes.RAST.CDS.428 or Aeromonas_bestiarum_S27_bc27__testmultiplegenomes.RAST.CDS.4545 or Aeromonas_bestiarum_S27_bc27__testmultiplegenomes.RAST.CDS.3986.
- H+ [extracellular space] + L-Tryptophan [extracellular space] <=> H+ [cytosol] + L-Tryptophan [cytosol]. TRANS RXNBWI 115637cemaizeexpTRP (EC 2.A.3.1.-), encoded by (Aeromonas_bestiarum_S27_bc27__testmultiplegenomes.RAST.CDS.3183 or Aeromonas_bestiarum_S27_bc27__testmultiplegenomes.RAST.CDS.3180) or Aeromonas_bestiarum_S27_bc27__testmultiplegenomes.RAST.CDS.1270.
- 2-Dehydro-3-deoxy-D-gluconate [extracellular space] + H+ [extracellular space] <=> H+ [cytosol] + 2-Dehydro-3-deoxy-D-gluconate [cytosol]. 2 dehydro 3 deoxy D gluconate transport via proton symport reversible, encoded by Aeromonas_bestiarum_S27_bc27__testmultiplegenomes.RAST.CDS.1708.
- ATP [cytosol] + H2O [cytosol] + Adenosylcobalamin [extracellular space] => H+ [cytosol] + ADP [cytosol] + Phosphate [cytosol] + Adenosylcobalamin [cytosol]. Adenosylcobalamin transport via ABC system periplasm (EC 3.6.3.33), encoded by Aeromonas_bestiarum_S27_bc27__testmultiplegenomes.RAST.CDS.1317 or Aeromonas_bestiarum_S27_bc27__testmultiplegenomes.RAST.CDS.90 or Aeromonas_bestiarum_S27_bc27__testmultiplegenomes.RAST.CDS.1316.
- ATP [cytosol] + H2O [cytosol] + D-Alanyl-D-alanine [extracellular space] => H+ [cytosol] + ADP [cytosol] + Phosphate [cytosol] + D-Alanyl-D-alanine [cytosol]. D alanyl D alanine DalaDala transport via ABC system periplasm (EC 3.6.3.23), encoded by Aeromonas_bestiarum_S27_bc27__testmultiplegenomes.RAST.CDS.2099 or Aeromonas_bestiarum_S27_bc27__testmultiplegenomes.RAST.CDS.2102.
- ATP [cytosol] + H2O [cytosol] + Cob(I)alamin [extracellular space] => H+ [cytosol] + ADP [cytosol] + Phosphate [cytosol] + Cob(I)alamin [cytosol]. ABC 5 RXNcp (EC 3.6.3.33), encoded by (Aeromonas_bestiarum_S27_bc27__testmultiplegenomes.RAST.CDS.3032 or Aeromonas_bestiarum_S27_bc27__testmultiplegenomes.RAST.CDS.3033) or Aeromonas_bestiarum_S27_bc27__testmultiplegenomes.RAST.CDS.90 or Aeromonas_bestiarum_S27_bc27__testmultiplegenomes.RAST.CDS.1317 or Aeromonas_bestiarum_S27_bc27__testmultiplegenomes.RAST.CDS.1316.
- Choline [extracellular space] + H+ [extracellular space] <=> H+ [cytosol] + Choline [cytosol]. TRANS RXN 99cp, encoded by Aeromonas_bestiarum_S27_bc27__testmultiplegenomes.RAST.CDS.2484.
- H+ [cytosol] + 2 Chloride [extracellular space] <=> H+ [extracellular space] + 2 Chloride [cytosol]. Chlorideproton antiport, encoded by Aeromonas_bestiarum_S27_bc27__testmultiplegenomes.RAST.CDS.2282.
- Co2+ [cytosol] <=> Co2+ [extracellular space]. cobalt Co plus 2 transport via diffusion extracellular to periplasm, encoded by Aeromonas_bestiarum_S27_bc27__testmultiplegenomes.RAST.CDS.1042 or Aeromonas_bestiarum_S27_bc27__testmultiplegenomes.RAST.CDS.2619.
- Fe2+ [cytosol] <=> Fe2+ [extracellular space]. iron II transport via diffusion extracellular to periplasm, encoded by Aeromonas_bestiarum_S27_bc27__testmultiplegenomes.RAST.CDS.1324.
- Hydrogen [cytosol] <=> Hydrogen [extracellular space]. hydrogen transport via diffusion extracellular to periplasm, encoded by unknown gene.
- ATP [cytosol] + H2O [cytosol] + Mercury charged 2 [cytosol] => H+ [cytosol] + ADP [cytosol] + Phosphate [cytosol] + Mercury charged 2 [extracellular space]. Mercury Hg plus 2 ABC transporter periplasm, encoded by Aeromonas_bestiarum_S27_bc27__testmultiplegenomes.RAST.CDS.3229 or Aeromonas_bestiarum_S27_bc27__testmultiplegenomes.RAST.CDS.3743.
- 2 H+ [cytosol] + Hydrogen [cytosol] + Ubiquinone-8 [cytosol] => 2 H+ [extracellular space] + Ubiquinol-8 [cytosol]. hydrogenase ubiquinone 8 2 protons periplasm (EC 1.18.99.1), encoded by Aeromonas_bestiarum_S27_bc27__testmultiplegenomes.RAST.CDS.913 and Aeromonas_bestiarum_S27_bc27__testmultiplegenomes.RAST.CDS.914 and Aeromonas_bestiarum_S27_bc27__testmultiplegenomes.RAST.CDS.912 and Aeromonas_bestiarum_S27_bc27__testmultiplegenomes.RAST.CDS.915 and (Aeromonas_bestiarum_S27_bc27__testmultiplegenomes.RAST.CDS.2404 or Aeromonas_bestiarum_S27_bc27__testmultiplegenomes.RAST.CDS.2).
- ATP [cytosol] + H2O [cytosol] + Maltohexaose [extracellular space] => H+ [cytosol] + ADP [cytosol] + Phosphate [cytosol] + Maltohexaose [cytosol]. maltohexaose transport via ABC system periplasm, encoded by Aeromonas_bestiarum_S27_bc27__testmultiplegenomes.RAST.CDS.1900 or Aeromonas_bestiarum_S27_bc27__testmultiplegenomes.RAST.CDS.36.
- NMN [extracellular space] <=> NMN [cytosol]. NMN permease periplasm, encoded by Aeromonas_bestiarum_S27_bc27__testmultiplegenomes.RAST.CDS.4320.
- H+ [extracellular space] + Phenylpropanoate [extracellular space] <=> H+ [cytosol] + Phenylpropanoate [cytosol]. 3 phenylpropionate transport via proton symport reversible periplasm, encoded by Aeromonas_bestiarum_S27_bc27__testmultiplegenomes.RAST.CDS.4105.
- 2 H+ [extracellular space] + NADH [cytosol] + NADP+ [cytosol] => 2 H+ [cytosol] + NAD+ [cytosol] + NADPH [cytosol]. NADP transhydrogenase periplasm (EC 1.6.1.1), encoded by Aeromonas_bestiarum_S27_bc27__testmultiplegenomes.RAST.CDS.3353 or Aeromonas_bestiarum_S27_bc27__testmultiplegenomes.RAST.CDS.3354 or Aeromonas_bestiarum_S27_bc27__testmultiplegenomes.RAST.CDS.3353.
- L-Cysteine [extracellular space] + H+ [extracellular space] <=> H+ [cytosol] + L-Cysteine [cytosol]. TRANS RXNBWI 115637cemaizeexpCYS, encoded by unknown gene.
- Biotin [extracellular space] + H+ [extracellular space] <=> H+ [cytosol] + Biotin [cytosol]. Biotin uptake, encoded by unknown gene.
- S-Adenosyl-L-methionine [extracellular space] + H+ [extracellular space] <=> H+ [cytosol] + S-Adenosyl-L-methionine [cytosol]. S adenosylmethionine permease SAM3, encoded by unknown gene.
- 4.5 H+ [cytosol] + NADH [cytosol] + Ubiquinone-8 [cytosol] => 3.5 H+ [extracellular space] + NAD+ [cytosol] + Ubiquinol-8 [cytosol]. NADH dehydrogenase ubiquinone 8 35 protons (EC 1.6.5.3), encoded by Aeromonas_bestiarum_S27_bc27__testmultiplegenomes.RAST.CDS.151 and Aeromonas_bestiarum_S27_bc27__testmultiplegenomes.RAST.CDS.154 and Aeromonas_bestiarum_S27_bc27__testmultiplegenomes.RAST.CDS.158 and Aeromonas_bestiarum_S27_bc27__testmultiplegenomes.RAST.CDS.155 and Aeromonas_bestiarum_S27_bc27__testmultiplegenomes.RAST.CDS.159 and Aeromonas_bestiarum_S27_bc27__testmultiplegenomes.RAST.CDS.149 and Aeromonas_bestiarum_S27_bc27__testmultiplegenomes.RAST.CDS.156 and Aeromonas_bestiarum_S27_bc27__testmultiplegenomes.RAST.CDS.153 and Aeromonas_bestiarum_S27_bc27__testmultiplegenomes.RAST.CDS.152 and Aeromonas_bestiarum_S27_bc27__testmultiplegenomes.RAST.CDS.148 and Aeromonas_bestiarum_S27_bc27__testmultiplegenomes.RAST.CDS.158 and Aeromonas_bestiarum_S27_bc27__testmultiplegenomes.RAST.CDS.157 and Aeromonas_bestiarum_S27_bc27__testmultiplegenomes.RAST.CDS.160 and Aeromonas_bestiarum_S27_bc27__testmultiplegenomes.RAST.CDS.150.
- L-Aspartate [extracellular space] + 3 H+ [extracellular space] => 3 H+ [cytosol] + L-Aspartate [cytosol]. L asparate transport via proton symport 3 H, encoded by Aeromonas_bestiarum_S27_bc27__testmultiplegenomes.RAST.CDS.4545 or Aeromonas_bestiarum_S27_bc27__testmultiplegenomes.RAST.CDS.3986.
- 3 H+ [extracellular space] + Succinate [extracellular space] => 3 H+ [cytosol] + Succinate [cytosol]. Succintate transport via proton symport 3 H, encoded by Aeromonas_bestiarum_S27_bc27__testmultiplegenomes.RAST.CDS.4545 or Aeromonas_bestiarum_S27_bc27__testmultiplegenomes.RAST.CDS.3986.
- H+ [extracellular space] + Octadecanoate (n-C18:0) [extracellular space] <=> H+ [cytosol] + Octadecanoate (n-C18:0) [cytosol]. Octadecanoate transport via proton symport, encoded by Aeromonas_bestiarum_S27_bc27__testmultiplegenomes.RAST.CDS.668 or Aeromonas_bestiarum_S27_bc27__testmultiplegenomes.RAST.CDS.669 or Aeromonas_bestiarum_S27_bc27__testmultiplegenomes.RAST.CDS.667.
- H+ [extracellular space] + Hexadecanoate (n-C16:0) [extracellular space] <=> H+ [cytosol] + Hexadecanoate (n-C16:0) [cytosol]. Hexadecanoate transport via proton symport, encoded by Aeromonas_bestiarum_S27_bc27__testmultiplegenomes.RAST.CDS.669 or Aeromonas_bestiarum_S27_bc27__testmultiplegenomes.RAST.CDS.667 or Aeromonas_bestiarum_S27_bc27__testmultiplegenomes.RAST.CDS.668.
- H+ [extracellular space] + Tetradecanoate (n-C14:0) [extracellular space] <=> H+ [cytosol] + Tetradecanoate (n-C14:0) [cytosol]. Tetradecanoate transport via proton symport, encoded by Aeromonas_bestiarum_S27_bc27__testmultiplegenomes.RAST.CDS.669 or Aeromonas_bestiarum_S27_bc27__testmultiplegenomes.RAST.CDS.667 or Aeromonas_bestiarum_S27_bc27__testmultiplegenomes.RAST.CDS.668.
- 2 Phosphate [cytosol] + L-Fucose 1-phosphate [extracellular space] <=> 2 Phosphate [extracellular space] + L-Fucose 1-phosphate [cytosol]. Fucose 1 phosphate transport via phosphate antiport, encoded by Aeromonas_bestiarum_S27_bc27__testmultiplegenomes.RAST.CDS.1635.
- ATP [cytosol] + H2O [cytosol] + Pb [cytosol] => H+ [cytosol] + ADP [cytosol] + Phosphate [cytosol] + Pb [extracellular space]. Lead Pb plus 2 ABC transporter, encoded by Aeromonas_bestiarum_S27_bc27__testmultiplegenomes.RAST.CDS.3229 or Aeromonas_bestiarum_S27_bc27__testmultiplegenomes.RAST.CDS.3743.
- ATP [cytosol] + H2O [cytosol] + L Cystine [extracellular space] <=> H+ [cytosol] + ADP [cytosol] + Phosphate [cytosol] + L Cystine [cytosol]. L cystine transport via ABC system (EC 3.A.1.3.-), encoded by Aeromonas_bestiarum_S27_bc27__testmultiplegenomes.RAST.CDS.1285 or Aeromonas_bestiarum_S27_bc27__testmultiplegenomes.RAST.CDS.1286 or Aeromonas_bestiarum_S27_bc27__testmultiplegenomes.RAST.CDS.1287.
- Methane [extracellular space] <=> Methane [cytosol]. Methane Transport, encoded by unknown gene.
- Methanol [extracellular space] <=> Methanol [cytosol]. Methanol diffusion, encoded by unknown gene.
- H+ [cytosol] + Diphosphate [cytosol] => H+ [extracellular space] + Diphosphate [extracellular space]. phosphate ABC transporter permease protein, encoded by Aeromonas_bestiarum_S27_bc27__testmultiplegenomes.RAST.CDS.708 or Aeromonas_bestiarum_S27_bc27__testmultiplegenomes.RAST.CDS.2539.
- Pyridoxal [extracellular space] <=> Pyridoxal [cytosol]. Pyridoxal transport, encoded by unknown gene.
- ATP [cytosol] + H2O [cytosol] + glycys [extracellular space] => H+ [cytosol] + ADP [cytosol] + Phosphate [cytosol] + glycys [cytosol]. Gly Cys ABC transporters (EC 3.A.1.5.-), encoded by Aeromonas_bestiarum_S27_bc27__testmultiplegenomes.RAST.CDS.1117 or Aeromonas_bestiarum_S27_bc27__testmultiplegenomes.RAST.CDS.1116.
- ATP [cytosol] + H2O [cytosol] + N,N'-diacetylchitobiose [extracellular space] => H+ [cytosol] + ADP [cytosol] + Phosphate [cytosol] + N,N'-diacetylchitobiose [cytosol]. ATP phosphohydrolase disaccharide importing (EC 3.6.3.18), encoded by Aeromonas_bestiarum_S27_bc27__testmultiplegenomes.RAST.CDS.1764 or Aeromonas_bestiarum_S27_bc27__testmultiplegenomes.RAST.CDS.1760 or Aeromonas_bestiarum_S27_bc27__testmultiplegenomes.RAST.CDS.1761 or Aeromonas_bestiarum_S27_bc27__testmultiplegenomes.RAST.CDS.1763 or Aeromonas_bestiarum_S27_bc27__testmultiplegenomes.RAST.CDS.1762.
- ATP [cytosol] + H2O [cytosol] + L-Lysine [extracellular space] => H+ [cytosol] + ADP [cytosol] + Phosphate [cytosol] + L-Lysine [cytosol]. ATP phosphohydrolase polar amino acid importing (EC 3.6.3.21), encoded by Aeromonas_bestiarum_S27_bc27__testmultiplegenomes.RAST.CDS.56.
- H+ [extracellular space] + L-Lysine [cytosol] <=> H+ [cytosol] + L-Lysine [extracellular space]. L lysine transport out via proton antiport reversible, encoded by Aeromonas_bestiarum_S27_bc27__testmultiplegenomes.RAST.CDS.2361 or Aeromonas_bestiarum_S27_bc27__testmultiplegenomes.RAST.CDS.2064 or Aeromonas_bestiarum_S27_bc27__testmultiplegenomes.RAST.CDS.2360 or Aeromonas_bestiarum_S27_bc27__testmultiplegenomes.RAST.CDS.1585 or Aeromonas_bestiarum_S27_bc27__testmultiplegenomes.RAST.CDS.3099 or Aeromonas_bestiarum_S27_bc27__testmultiplegenomes.RAST.CDS.2948 or Aeromonas_bestiarum_S27_bc27__testmultiplegenomes.RAST.CDS.3165.
- H+ [extracellular space] + L-Lysine [extracellular space] + 1,5-Diaminopentane [cytosol] <=> H+ [cytosol] + 1,5-Diaminopentane [extracellular space] + L-Lysine [cytosol]. LysineCadaverine antiporter periplasm, encoded by Aeromonas_bestiarum_S27_bc27__testmultiplegenomes.RAST.CDS.1873.
- ATP [cytosol] + H2O [cytosol] + L-Leucine [extracellular space] => H+ [cytosol] + ADP [cytosol] + Phosphate [cytosol] + L-Leucine [cytosol]. nonpolar amino acid transporting ATPase (EC 3.6.3.22), encoded by Aeromonas_bestiarum_S27_bc27__testmultiplegenomes.RAST.CDS.3171 or Aeromonas_bestiarum_S27_bc27__testmultiplegenomes.RAST.CDS.3169 or Aeromonas_bestiarum_S27_bc27__testmultiplegenomes.RAST.CDS.3173 or Aeromonas_bestiarum_S27_bc27__testmultiplegenomes.RAST.CDS.3172 or Aeromonas_bestiarum_S27_bc27__testmultiplegenomes.RAST.CDS.3168.
- H+ [extracellular space] + L-Leucine [cytosol] <=> H+ [cytosol] + L-Leucine [extracellular space]. L leucine transport in via proton antiport vacuolar, encoded by Aeromonas_bestiarum_S27_bc27__testmultiplegenomes.RAST.CDS.1866.
- H+ [extracellular space] + L-Leucine [extracellular space] => H+ [cytosol] + L-Leucine [cytosol]. TRANS RXNBWI 115637cemaizeexpLEU, encoded by unknown gene.
- ATP [cytosol] + H2O [cytosol] + L-Proline [extracellular space] => H+ [cytosol] + ADP [cytosol] + Phosphate [cytosol] + L-Proline [cytosol]. nonpolar amino acid transporting ATPase (EC 3.6.3.22), encoded by Aeromonas_bestiarum_S27_bc27__testmultiplegenomes.RAST.CDS.2156 or Aeromonas_bestiarum_S27_bc27__testmultiplegenomes.RAST.CDS.2155 or Aeromonas_bestiarum_S27_bc27__testmultiplegenomes.RAST.CDS.2154.
- Sodium [extracellular space] + L-Proline [extracellular space] <=> L-Proline [cytosol] + Sodium [cytosol]. Na plus Proline L symporter, encoded by Aeromonas_bestiarum_S27_bc27__testmultiplegenomes.RAST.CDS.2351.
- H+ [cytosol] + L-Proline [cytosol] => H+ [extracellular space] + L-Proline [extracellular space]. TRANS RXNBWI 115637cemaizeexpPRO, encoded by Aeromonas_bestiarum_S27_bc27__testmultiplegenomes.RAST.CDS.2759.
- L-Proline [cytosol] => L-Proline [extracellular space]. L proline transport via diffusion extracellular to periplasm, encoded by Aeromonas_bestiarum_S27_bc27__testmultiplegenomes.RAST.CDS.2759.
- ATP [cytosol] + H2O [cytosol] + L-Valine [extracellular space] => H+ [cytosol] + ADP [cytosol] + Phosphate [cytosol] + L-Valine [cytosol]. nonpolar amino acid transporting ATPase (EC 3.6.3.22), encoded by Aeromonas_bestiarum_S27_bc27__testmultiplegenomes.RAST.CDS.3171 or Aeromonas_bestiarum_S27_bc27__testmultiplegenomes.RAST.CDS.3169 or Aeromonas_bestiarum_S27_bc27__testmultiplegenomes.RAST.CDS.3173 or Aeromonas_bestiarum_S27_bc27__testmultiplegenomes.RAST.CDS.3172 or Aeromonas_bestiarum_S27_bc27__testmultiplegenomes.RAST.CDS.3168.
- H+ [extracellular space] + L-Valine [cytosol] <=> H+ [cytosol] + L-Valine [extracellular space]. L valine proton antiport, encoded by Aeromonas_bestiarum_S27_bc27__testmultiplegenomes.RAST.CDS.1866.
- H+ [extracellular space] + L-Valine [extracellular space] => H+ [cytosol] + L-Valine [cytosol]. TRANS RXNBWI 115637cemaizeexpVAL, encoded by unknown gene.
- ATP [cytosol] + H2O [cytosol] + Spermidine [extracellular space] => H+ [cytosol] + ADP [cytosol] + Phosphate [cytosol] + Spermidine [cytosol]. spermidine transport via ABC system (EC 3.6.3.31), encoded by (Aeromonas_bestiarum_S27_bc27__testmultiplegenomes.RAST.CDS.3287 and Aeromonas_bestiarum_S27_bc27__testmultiplegenomes.RAST.CDS.3286 and Aeromonas_bestiarum_S27_bc27__testmultiplegenomes.RAST.CDS.3285) or Aeromonas_bestiarum_S27_bc27__testmultiplegenomes.RAST.CDS.2584 or Aeromonas_bestiarum_S27_bc27__testmultiplegenomes.RAST.CDS.2581 or Aeromonas_bestiarum_S27_bc27__testmultiplegenomes.RAST.CDS.2582 or Aeromonas_bestiarum_S27_bc27__testmultiplegenomes.RAST.CDS.2583.
- H+ [extracellular space] + Spermidine [cytosol] <=> H+ [cytosol] + Spermidine [extracellular space]. spermidine transport in via proton antiport, encoded by Aeromonas_bestiarum_S27_bc27__testmultiplegenomes.RAST.CDS.2290 or Aeromonas_bestiarum_S27_bc27__testmultiplegenomes.RAST.CDS.2291.
- ATP [cytosol] + H2O [cytosol] + L-Isoleucine [extracellular space] => H+ [cytosol] + ADP [cytosol] + Phosphate [cytosol] + L-Isoleucine [cytosol]. nonpolar amino acid transporting ATPase (EC 3.6.3.22), encoded by Aeromonas_bestiarum_S27_bc27__testmultiplegenomes.RAST.CDS.3171 or Aeromonas_bestiarum_S27_bc27__testmultiplegenomes.RAST.CDS.3169 or Aeromonas_bestiarum_S27_bc27__testmultiplegenomes.RAST.CDS.3173 or Aeromonas_bestiarum_S27_bc27__testmultiplegenomes.RAST.CDS.3172 or Aeromonas_bestiarum_S27_bc27__testmultiplegenomes.RAST.CDS.3168.
- H+ [extracellular space] + L-Isoleucine [cytosol] <=> H+ [cytosol] + L-Isoleucine [extracellular space]. L isoleucine transport in via proton antiport vacuolar, encoded by Aeromonas_bestiarum_S27_bc27__testmultiplegenomes.RAST.CDS.1866.
- H+ [extracellular space] + L-Isoleucine [extracellular space] => H+ [cytosol] + L-Isoleucine [cytosol]. TRANS RXNBWI 115637cemaizeexpILE, encoded by unknown gene.
- ATP [cytosol] + H2O [cytosol] + L-Methionine [extracellular space] => H+ [cytosol] + ADP [cytosol] + Phosphate [cytosol] + L-Methionine [cytosol]. nonpolar amino acid transporting ATPase (EC 3.6.3.22), encoded by ((Aeromonas_bestiarum_S27_bc27__testmultiplegenomes.RAST.CDS.4043 or Aeromonas_bestiarum_S27_bc27__testmultiplegenomes.RAST.CDS.1256) and (Aeromonas_bestiarum_S27_bc27__testmultiplegenomes.RAST.CDS.1726 or Aeromonas_bestiarum_S27_bc27__testmultiplegenomes.RAST.CDS.1724) and Aeromonas_bestiarum_S27_bc27__testmultiplegenomes.RAST.CDS.4044) or Aeromonas_bestiarum_S27_bc27__testmultiplegenomes.RAST.CDS.4046.
- H+ [extracellular space] + L-Methionine [cytosol] <=> H+ [cytosol] + L-Methionine [extracellular space]. L methionine transport out via proton antiport, encoded by Aeromonas_bestiarum_S27_bc27__testmultiplegenomes.RAST.CDS.1866.
- H+ [extracellular space] + L-Methionine [extracellular space] => H+ [cytosol] + L-Methionine [cytosol]. TRANS RXNBWI 115637cemaizeexpMET, encoded by unknown gene.
- H+ [cytosol] + L-Glutamate [cytosol] => L-Glutamate [extracellular space] + H+ [extracellular space]. TRANS RXNBWI 115637cemaizeexpGLT, encoded by Aeromonas_bestiarum_S27_bc27__testmultiplegenomes.RAST.CDS.663.
- L-Glutamate [extracellular space] + Sodium [extracellular space] <=> L-Glutamate [cytosol] + Sodium [cytosol]. Na plus glutamate symport, encoded by Aeromonas_bestiarum_S27_bc27__testmultiplegenomes.RAST.CDS.2145 or Aeromonas_bestiarum_S27_bc27__testmultiplegenomes.RAST.CDS.2818.
- H+ [cytosol] + pnto_R [cytosol] => H+ [extracellular space] + pnto_R [extracellular space]. Pantothenate reversible transport via proton symport, encoded by unknown gene.
- Sodium [extracellular space] + pnto_R [extracellular space] <=> pnto_R [cytosol] + Sodium [cytosol]. TRANS RXN 117cp, encoded by Aeromonas_bestiarum_S27_bc27__testmultiplegenomes.RAST.CDS.2130.
- ATP [cytosol] + H2O [cytosol] + Copper [cytosol] => H+ [cytosol] + ADP [cytosol] + Phosphate [cytosol] + Copper [extracellular space]. Copper transporting ATPase (EC 3.6.3.-, 3.6.3.4, 3.A.3.-.-), encoded by Aeromonas_bestiarum_S27_bc27__testmultiplegenomes.RAST.CDS.3229 or Aeromonas_bestiarum_S27_bc27__testmultiplegenomes.RAST.CDS.779 or Aeromonas_bestiarum_S27_bc27__testmultiplegenomes.RAST.CDS.3743.
- ATP [cytosol] + H2O [cytosol] + Copper [extracellular space] => H+ [cytosol] + ADP [cytosol] + Phosphate [cytosol] + Copper [cytosol]. Copper transport via ABC system, encoded by Aeromonas_bestiarum_S27_bc27__testmultiplegenomes.RAST.CDS.3743 or Aeromonas_bestiarum_S27_bc27__testmultiplegenomes.RAST.CDS.3229 or Aeromonas_bestiarum_S27_bc27__testmultiplegenomes.RAST.CDS.779.
- Magnesium [cytosol] <=> Magnesium [extracellular space]. TRANS RXN 141ce (EC 1.A.35.-.-), encoded by Aeromonas_bestiarum_S27_bc27__testmultiplegenomes.RAST.CDS.1042 or Aeromonas_bestiarum_S27_bc27__testmultiplegenomes.RAST.CDS.2619.
- ATP [cytosol] + H2O [cytosol] + Magnesium [extracellular space] => H+ [cytosol] + ADP [cytosol] + Phosphate [cytosol] + Magnesium [cytosol]. Mg2 plus importing ATPase (EC 3.6.3.2, 7.2.2.m), encoded by unknown gene.